Lipopolysaccharide biosynthesis in Pseudorhodoferax soli

Class: Bacterial outer membrane biogenesis. Proteins placed by automatic annotation (unreviewed entries).

Member: 3-deoxy-8-phosphooctulonate synthase (EC 2.5.1.55). Genes: kdsA (DES41_102942, A0A368Y4H1)
  D-arabinose 5-phosphate + phosphoenolpyruvate + H2O = 3-deoxy-alpha-D-manno-2-octulosonate-8-phosphate + phosphate [RHEA:14053]
